One subsystem of EMBL GEMs Erwinia persicina NBRC 102418, a genome-scale metabolic model of Erwinia persicina NBRC 102418: 176 reactions and 171 genes.
The model file names no subsystems; reactions are grouped by the subsystem or pathway that their identifiers have in BiGG, VMH, KEGG or MetaCyc, so a group may be only a fragment of its pathway.

reaction | equation | compartment | EC | gene rule | PMID
4-amino-4-deoxychorismate synthase | Chorismate + L-Glutamine => 4-amino-4-deoxychorismate + L-Glutamate | cytosol | 2.6.1.85 | WP_062746191.1 and WP_062747590.1 | -
4-aminobenzoate synthase | 4-amino-4-deoxychorismate => 4-Aminobenzoate + H+ + Pyruvate | cytosol | 4.1.3.38 | yceG [WP_062743726_1] or pabC [WP_062743727_1] | -
Dihydropteroate synthase | 4-Aminobenzoate + 6-hydroxymethyl-dihydropterin pyrophosphate => Dihydropteroate + Diphosphate | cytosol | 2.5.1.15 | folP [WP_062744458_1] | -
Dihydrofolate synthase | ATP + Dihydropteroate + L-Glutamate => ADP + 7,8-Dihydrofolate + H+ + Phosphate | cytosol | 6.3.2.17 | folC [WP_062742977_1] | -
Dihydrofolate reductase | 7,8-Dihydrofolate + H+ + NADPH <=> NADP+ + 5,6,7,8-Tetrahydrofolate | cytosol | 1.5.1.3 | WP_062747529.1 | -
1-deoxy-D-xylulose 5-phosphate synthase | Glyceraldehyde 3-phosphate + H+ + Pyruvate => CO2 + 1-deoxy-D-xylulose 5-phosphate | cytosol | 2.2.1.7 | dxs [WP_062747783_1] | -
1-deoxy-D-xylulose reductoisomerase | 1-deoxy-D-xylulose 5-phosphate + H+ + NADPH => 2-C-methyl-D-erythritol 4-phosphate + NADP+ | cytosol | 1.1.1.267 | WP_062747109.1 | -
2-C-methyl-D-erythritol 4-phosphate cytidylyltransferase | 2-C-methyl-D-erythritol 4-phosphate + CTP + H+ => 4-(cytidine 5'-diphospho)-2-C-methyl-D-erythritol + Diphosphate | cytosol | 2.7.7.60 | WP_062744200.1 | -
4-(cytidine 5'-diphospho)-2-C-methyl-D-erythritol kinase | 4-(cytidine 5'-diphospho)-2-C-methyl-D-erythritol + ATP => 2-phospho-4-(cytidine 5'-diphospho)-2-C-methyl-D-erythritol + ADP + H+ | cytosol | 2.7.1.148 | WP_062743558.1 | -
2-C-methyl-D-erythritol 2,4-cyclodiphosphate synthase | 2-phospho-4-(cytidine 5'-diphospho)-2-C-methyl-D-erythritol => 2-C-methyl-D-erythritol 2,4-cyclodiphosphate + CMP | cytosol | 4.6.1.12 | ispF [WP_062744199_1] | -
2C-methyl-D-erythritol 2,4 cyclodiphosphate dehydratase | 2-C-methyl-D-erythritol 2,4-cyclodiphosphate + NADH => 1-hydroxy-2-methyl-2-(E)-butenyl 4-diphosphate + H2O + NAD+ | cytosol | - | ispG [WP_062744679_1] | -
1-hydroxy-2-methyl-2-(E)-butenyl 4-diphosphate reductase (dmpp) | H+ + 1-hydroxy-2-methyl-2-(E)-butenyl 4-diphosphate + NADH => Dimethylallyl diphosphate + H2O + NAD+ | cytosol | 1.17.1.2 | rpsA [WP_062743872_1] or ispH [WP_062747453_1] | -
Dimethylallyltranstransferase | Dimethylallyl diphosphate + Isopentenyl diphosphate => Geranyl diphosphate + Diphosphate | cytosol | 2.5.1.1 | ispA [WP_062747781_1] | -
Geranyltranstransferase | Geranyl diphosphate + Isopentenyl diphosphate => Farnesyl diphosphate + Diphosphate | cytosol | 2.5.1.10 | ispA [WP_062747781_1] | -
Heme O synthase | Farnesyl diphosphate + H2O + Protoheme => Heme O + Diphosphate | cytosol | 2.5.1.- | cyoE [WP_062747765_1] | -
Octaprenyl pyrophosphate synthase | Farnesyl diphosphate + 5 Isopentenyl diphosphate => All-trans-Octaprenyl diphosphate + 5 Diphosphate | cytosol | 2.5.1.90 | ispB [WP_062744471_1] | -
1,4-dihydroxy-2-naphthoate octaprenyltransferase | 1,4-Dihydroxy-2-naphthoate + All-trans-Octaprenyl diphosphate => 2-Demethylmenaquinone 8 + CO2 + H+ + Diphosphate | cytosol | - | WP_062746806.1 | -
S-adenosylmethione:2-demethylmenaquinone methyltransferase | 2-Demethylmenaquinone 8 + S-Adenosyl-L-methionine => S-Adenosyl-L-homocysteine + H+ + Menaquinone 8 | cytosol | - | araH [WP_062743402_1] or rraA [WP_062746810_1] or ubiE [WP_062748649_1] | -
L-aspartate oxidase | L-Aspartate + Menaquinone 8 => H+ + Iminoaspartate + Menaquinol 8 | cytosol | - | WP_062744935.1 | -
Quinolinate synthase | Dihydroxyacetone phosphate + Iminoaspartate => 2 H2O + Phosphate + Quinolinate | cytosol | 2.5.1.72 | WP_062749368.1 | -
Nicotinate-nucleotide diphosphorylase (carboxylating) | 2 H+ + 5-Phospho-alpha-D-ribose 1-diphosphate + Quinolinate => CO2 + Nicotinate D-ribonucleotide + Diphosphate | cytosol | 2.4.2.19 | WP_062747255.1 | -
1,4-dihydroxy-2-naphthoate octaprenyltransferase | 1,4-Dihydroxy-2-naphthoate + H+ + All-trans-Octaprenyl diphosphate => 2-Demethylmenaquinol 8 + CO2 + Diphosphate | cytosol | 2.5.1.74 | WP_062746806.1 | -
S-adenosylmethione:2-demthylmenaquinole methyltransferase (menaquinone 8) | 2-Demethylmenaquinol 8 + S-Adenosyl-L-methionine => S-Adenosyl-L-homocysteine + H+ + Menaquinol 8 | cytosol | 2.1.1.163 | ubiE [WP_062748649_1] or WP_062749233.1 | -
Hydroxybenzoate octaprenyltransferase | 4-Hydroxybenzoate + All-trans-Octaprenyl diphosphate => 3-Octaprenyl-4-hydroxybenzoate + Diphosphate | cytosol | 2.5.1.39 | ubiA [WP_062748341_1] | -
Octaprenyl-hydroxybenzoate decarboxylase | 3-Octaprenyl-4-hydroxybenzoate + H+ => 2-Octaprenylphenol + CO2 | cytosol | 4.1.1.98 | K6L24_RS06675 [WP_062742973_1] or K6L24_RS00650 [WP_062743917_1] or ubiD [WP_062748669_1] or (K6L24_RS06675 [WP_062742973_1] and ubiD [WP_062748669_1]) | -
2-Octaprenylphenol hydroxylase | 2-Octaprenylphenol + 0.5 O2 => 2-Octaprenyl-6-hydroxyphenol | cytosol | - | ubiB [WP_062748654_1] | -
Undecaprenyl diphosphate synthase | Farnesyl diphosphate + 8 Isopentenyl diphosphate => 8 Diphosphate + Undecaprenyl diphosphate | cytosol | 2.5.1, 2.5.1.31, 2.5.1. | ispU [WP_062747107_1] | -
Isopentenyl-diphosphate D-isomerase | Isopentenyl diphosphate <=> Dimethylallyl diphosphate | cytosol | 5.3.3.2 | yfcD [WP_062742966_1] or WP_062746551.1 | -
1-hydroxy-2-methyl-2-(E)-butenyl 4-diphosphate reductase (ipdp) | H+ + 1-hydroxy-2-methyl-2-(E)-butenyl 4-diphosphate + NADH => H2O + Isopentenyl diphosphate + NAD+ | cytosol | 1.17.1.2 | rpsA [WP_062743872_1] or ispH [WP_062747453_1] | -
2C-methyl-D-erythritol 2,4 cyclodiphosphate dehydratase | 2-C-methyl-D-erythritol 2,4-cyclodiphosphate + 2 Flavodoxin reduced + H+ => 2 Flavodoxin semi oxidized + 1-hydroxy-2-methyl-2-(E)-butenyl 4-diphosphate + H2O | cytosol | - | (fldB [WP_062744283_1] and ispG [WP_062744679_1]) or (ispG [WP_062744679_1] and fldA [WP_062748417_1]) | -
Pyridoxine 5'-phosphate synthase | 1-deoxy-D-xylulose 5-phosphate + NAD+ + O-Phospho-4-hydroxy-L-threonine => CO2 + H+ + 2 H2O + NADH + Pyridoxine 5'-phosphate + Phosphate | cytosol | - | pdxJ [WP_062744597_1] and pdxA [WP_062747473_1] | -
Pyridoxine 5'-phosphate oxidase | O2 + Pyridoxine 5'-phosphate => Hydrogen peroxide + Pyridoxal 5'-phosphate | cytosol | 1.4.3.5 | pdxH [WP_062743449_1] or WP_062745685.1 | -
D-alanine transaminase | D-Alanine + Pyridoxal 5'-phosphate => Pyridoxamine 5'-phosphate + Pyruvate | cytosol | - | glyA [WP_062744638_1] or WP_062746709.1 or (glyA [WP_062744638_1] and WP_062746709.1) | -
Hypothetical enyme | H2O + Pyridoxamine 5'-phosphate => Phosphate + Pyridoxamine | cytosol | 3.1.3.74 | K6L24_RS15325 [WP_062748489_1] | -
Pyridoxamine kinase | ATP + Pyridoxamine => ADP + H+ + Pyridoxamine 5'-phosphate | cytosol | 2.7.1.35 | WP_062743447.1 | -
Pyridoxamine 5'-phosphate oxidase | H2O + O2 + Pyridoxamine 5'-phosphate => Hydrogen peroxide + Ammonium + Pyridoxal 5'-phosphate | cytosol | 1.4.3.5 | pdxH [WP_062743449_1] or WP_062745685.1 | -
Alanine transaminase | L-Alanine + Pyridoxal 5'-phosphate => Pyridoxamine 5'-phosphate + Pyruvate | cytosol | - | glyA [WP_062744638_1] or WP_062746709.1 or (glyA [WP_062744638_1] and WP_062746709.1) | -
Pyridoxal 5-phosphate phosphatase | H2O + Pyridoxal 5'-phosphate => Phosphate + Pyridoxal | cytosol | 3.1.3.74 | cof [WP_062745366_1] or WP_062746443.1 or K6L24_RS15325 [WP_062748489_1] or WP_062748629.1 | -
Pyridoxal kinase | ATP + Pyridoxal => ADP + H+ + Pyridoxal 5'-phosphate | cytosol | 2.7.1.35 | WP_062743447.1 | -
Pyridoxine 5-phosphate phosphatase | H2O + Pyridoxine 5'-phosphate => Phosphate + Pyridoxine | cytosol | 3.1.3.74 | WP_062746443.1 or K6L24_RS15325 [WP_062748489_1] | -
Pyridoxine kinase | ATP + Pyridoxine => ADP + H+ + Pyridoxine 5'-phosphate | cytosol | 2.7.1.35 | WP_062743447.1 | -
Thiazole phosphate synthesis | ATP + L-Cysteine + 1-deoxy-D-xylulose 5-phosphate + L-Tyrosine => 4-Methyl-5-(2-phosphoethyl)-thiazole + L-Alanine + AMP + CO2 + H+ + H2O + Diphosphate + 4-Hydroxy-benzyl alcohol | cytosol | - | thiL [WP_062747787_1] or K6L24_RS21660 [WP_062748702_1] | -
Thiamine-phosphate diphosphorylase | 2-Methyl-4-amino-5-hydroxymethylpyrimidine diphosphate + 4-Methyl-5-(2-phosphoethyl)-thiazole + H+ => Diphosphate + Thiamin monophosphate | cytosol | 2.5.1.3 | WP_062749142.1 | -
Thiamine-phosphate kinase | ATP + Thiamin monophosphate => ADP + Thiamine diphosphate | cytosol | 2.7.4.16 | thiI [WP_062747776_1] or thiL [WP_062747787_1] | -
2-oxoglutarate decarboxylase | 2-Oxoglutarate + H+ + Thiamine diphosphate => CO2 + Succinate semialdehyde-thiamin diphosphate anion | cytosol | 4.1.1.71 | WP_062743105.1 | -
2-succinyl-6-hydroxy-2,4-cyclohexadiene 1-carboxylate synthase | Isochorismate + Succinate semialdehyde-thiamin diphosphate anion => 2-Succinyl-6-hydroxy-2,4-cyclohexadiene-1-carboxylate + Pyruvate + Thiamine diphosphate | cytosol | - | WP_062743105.1 | -
O-succinylbenzoate-CoA synthase | 2-Succinyl-6-hydroxy-2,4-cyclohexadiene-1-carboxylate => H2O + O-Succinylbenzoate | cytosol | 4.2.1.113 | WP_062742940.1 | -
O-succinylbenzoate-CoA ligase | ATP + CoA + O-Succinylbenzoate => AMP + Diphosphate + O-Succinylbenzoyl-CoA | cytosol | 6.2.1.26 | WP_062742939.1 | -
1,4-dihydroxy-2-napthoyl-CoA synthase | H+ + O-Succinylbenzoyl-CoA => 1,4-dihydroxy-2-napthoyl-CoA + H2O | cytosol | - | menB [WP_062742941_1] | -
1,4-dihydroxy-2-napthoyl-CoA thioesterase | 1,4-dihydroxy-2-napthoyl-CoA + H2O => CoA + 1,4-Dihydroxy-2-naphthoate + H+ | cytosol | - | ybgC [WP_062748475_1] | -
Naphthoate synthase | O-Succinylbenzoyl-CoA => CoA + 1,4-Dihydroxy-2-naphthoate | cytosol | 4.1.3.36 | K6L24_RS07845 [WP_062742759_1] or menB [WP_062742941_1] | -
Thiamin pyrophosphatase | H2O + Thiamine diphosphate => H+ + Phosphate + Thiamin monophosphate | cytosol | 3.6.1.15 | WP_062743668.1 | -
Acidphosphatase | 2 H2O + Thiamine diphosphate => H+ + 2 Phosphate + Thiamin | cytosol | 3.1.3.2 | - | -
Thiamine kinase | ATP + Thiamin => ADP + H+ + Thiamin monophosphate | cytosol | 2.7.1.89 | WP_062743716.1 | -
Gamma-glutamylcysteine synthetase | ATP + L-Cysteine + L-Glutamate => ADP + Gamma-L-Glutamyl-L-cysteine + H+ + Phosphate | cytosol | 6.3.2.2 | WP_062744338.1 | -
Glutathione synthetase | ATP + Gamma-L-Glutamyl-L-cysteine + Glycine => ADP + Reduced glutathione + H+ + Phosphate | cytosol | 6.3.2.3 | gshB [WP_062744319_1] | -
Formaldehyde glutathione ligase (spontaneous) | Formaldehyde + Reduced glutathione <=> Hydroxymethylglutathione | cytosol | 4.4.1.22 | none (spontaneous) | -
Formaldehyde dehydrogenase | Hydroxymethylglutathione + NAD+ <=> S-Formylglutathione + H+ + NADH | cytosol | 1.1.1, 1.1.1.284 | K6L24_RS07195 [WP_062742880_1] | -
S-Formylglutathione hydralase | S-Formylglutathione + H2O => Formate + Reduced glutathione + H+ | cytosol | 3.1.2.12 | WP_062742881.1 | -
Glutathione oxidoreductase | Oxidized glutathione + H+ + NADPH <=> 2 Reduced glutathione + NADP+ | cytosol | 1.8.1.7 | gorA [WP_062748169_1] | -
Glutamyl-tRNA synthetase | ATP + L-Glutamate + TRNA (Glu) => AMP + L-Glutamyl-tRNA(Glu) + Diphosphate | cytosol | 6.1.1.24 | gltX [WP_062749376_1] | -
Glutamyl-tRNA reductase | L-Glutamyl-tRNA(Glu) + H+ + NADPH => L-Glutamate 1-semialdehyde + NADP+ + TRNA (Glu) | cytosol | 1.2.1.70 | hemA [WP_062743557_1] | -
Glutamate-1-semialdehyde aminotransferase | L-Glutamate 1-semialdehyde <=> 5-Amino-4-oxopentanoate | cytosol | 5.4.3.8 | hemL [WP_062747144_1] | -
Porphobilinogen synthase | 2 5-Amino-4-oxopentanoate => H+ + 2 H2O + Porphobilinogen | cytosol | 4.2.1.24 | hemB [WP_062746377_1] | -
Hydroxymethylbilane synthase | H2O + 4 Porphobilinogen => Hydroxymethylbilane + 4 Ammonium | cytosol | 4.3.1.8 | hemC [WP_062748597_1] | -
Uroporphyrinogen-III synthase | Hydroxymethylbilane => H2O + Uroporphyrinogen III | cytosol | 4.2.1.75 | hemD [WP_062748595_1] | -
Uroporphyrinogen methyltransferase | 2 S-Adenosyl-L-methionine + Uroporphyrinogen III => 2 S-Adenosyl-L-homocysteine + Dihydrosirohydrochlorin + H+ | cytosol | 2.1.1.107 | cysG [WP_062744206_1] or hemX [WP_062748593_1] | -
Sirohydrochlorin dehydrogenase (NAD) | Dihydrosirohydrochlorin + NAD+ => H+ + NADH + Sirohydrochlorin | cytosol | 1.3.1.76 | cysG [WP_062744206_1] | -
Sirohydrochlorin ferrochelatase | Fe2+ + Sirohydrochlorin => 3 H+ + Siroheme | cytosol | 4.99.1.4 | cysG [WP_062744206_1] | -
Uroporphyrinogen decarboxylase (uroporphyrinogen III) | 4 H+ + Uroporphyrinogen III => 4 CO2 + Coproporphyrinogen III | cytosol | 4.1.1.37 | hemE [WP_062749134_1] | -
Coproporphyrinogen oxidase (O2 required) | Coproporphyrinogen III + 2 H+ + O2 => 2 CO2 + 2 H2O + Protoporphyrinogen IX | cytosol | 1.3.3.3 | WP_062744869.1 | -
Protoporphyrinogen oxidase (aerobic) | 1.5 O2 + Protoporphyrinogen IX => 3 H2O + Protoporphyrin | cytosol | 1.3.3.4 | prmB [WP_062743019_1] or hemG [WP_062748683_1] | -
Ferrochelatase | Fe2+ + Protoporphyrin => 2 H+ + Protoheme | cytosol | 4.99.1.1 | hemH [WP_062745061_1] | -
Protoporphyrinogen oxidase (anaerobic) | 3 Fumarate + Protoporphyrinogen IX => Protoporphyrin + 3 Succinate | cytosol | 1.3.3.4 | hemG [WP_062748683_1] | -
Oxygen Independent coproporphyrinogen-III oxidase | 2 S-Adenosyl-L-methionine + Coproporphyrinogen III => 2 CO2 + 2 5'-Deoxyadenosine + 2 L-Methionine + Protoporphyrinogen IX | cytosol | 1.3.99.22 | hemW [WP_062744326_1] or WP_062747004.1 | -
5'-deoxyadenosine nuclosidase | 5'-Deoxyadenosine + H2O => 5'-deoxyribose + Adenine | cytosol | - | WP_062747133.1 | -
O-Phospho-4-hydroxy-L-threonine:2-oxoglutarate aminotransferase | L-Glutamate + 2-Oxo-3-hydroxy-4-phosphobutanoate <=> 2-Oxoglutarate + O-Phospho-4-hydroxy-L-threonine | cytosol | 2.6.1.52 | WP_062743874.1 | -
2-succinyl-5-enolpyruvyl-6-hydroxy-3-cyclohexene-1-carboxylate synthase | 2-Oxoglutarate + H+ + Isochorismate => 2-succinyl-5-enolpyruvyl-6-hydroxy-3-cyclohexene-1-carboxylate + CO2 | cytosol | 2.2.1.9 | WP_062743105.1 | -
2-succinyl-6-hydroxy-2,4-cyclohexadiene 1-carboxylate synthase | 2-succinyl-5-enolpyruvyl-6-hydroxy-3-cyclohexene-1-carboxylate => 2-Succinyl-6-hydroxy-2,4-cyclohexadiene-1-carboxylate + Pyruvate | cytosol | 4.2.99.20 | WP_084344126.1 | -
4-Hydroxy-L-threonine synthase | H2O + O-Phospho-4-hydroxy-L-threonine => 4-Hydroxy-L-threonine + Phosphate | cytosol | 4.2.3.1 | thrC [WP_062747420_1] | -
4-Hydroxy-L-threonine kinase | 4-Hydroxy-L-threonine + ATP => ADP + H+ + O-Phospho-4-hydroxy-L-threonine | cytosol | 2.7.1 | WP_062747418.1 | -
4-amino-2-methyl-5-phosphomethylpyrimidine synthetase | 5-amino-1-(5-phospho-D-ribosyl)imidazole + H2O => 4-Amino-2-methyl-5-phosphomethylpyrimidine + 2 Formate + 4 H+ | cytosol | - | WP_062749140.1 | -
Phosphomethylpyrimidine kinase | 4-Amino-2-methyl-5-phosphomethylpyrimidine + ATP => 2-Methyl-4-amino-5-hydroxymethylpyrimidine diphosphate + ADP | cytosol | 2.7.4.7 | WP_062742855.1 | -
2-Methyl-4-amino-5-hydroxymethylpyrimidine diphosphatase | 2-Methyl-4-amino-5-hydroxymethylpyrimidine diphosphate + H2O => 4-Amino-2-methyl-5-phosphomethylpyrimidine + H+ + Phosphate | cytosol | - | WP_062743668.1 or cof [WP_062745366_1] | -
4-amino-2-methyl-5-phosphomethylpyrimidine synthetase | 5-amino-1-(5-phospho-D-ribosyl)imidazole + H2O + NAD+ => 4-Amino-2-methyl-5-phosphomethylpyrimidine + 2 Formate + 3 H+ + NADH | cytosol | - | WP_062749140.1 | -
Aspartate 1-decarboxylase | L-Aspartate + H+ => Beta-Alanine + CO2 | cytosol | 4.1.1.15 | K6L24_RS03150 [WP_062745852_1] or panD [WP_062747172_1] | -
Pantothenate synthase | Beta-Alanine + ATP + (R)-Pantoate => AMP + H+ + (R)-Pantothenate + Diphosphate | cytosol | 6.3.2.1 | panC [WP_062747170_1] | -
Pantothenate kinase | ATP + (R)-Pantothenate => D-4'-Phosphopantothenate + ADP + H+ | cytosol | 2.7.1.33 | coaA [WP_062749625_1] | -
Phosphopantothenate-cysteine ligase | D-4'-Phosphopantothenate + CTP + L-Cysteine => N-((R)-4-Phosphopantothenoyl)-L-cysteine + CMP + H+ + Diphosphate | cytosol | 6.3.2.5 | WP_062746927.1 | -
Phosphopantothenoylcysteine decarboxylase | N-((R)-4-Phosphopantothenoyl)-L-cysteine + H+ => CO2 + Pantetheine 4'-phosphate | cytosol | 4.1.1.36 | WP_062746927.1 | -
Pantetheine-phosphate adenylyltransferase | ATP + H+ + Pantetheine 4'-phosphate => Dephospho-CoA + Diphosphate | cytosol | 2.7.7.3 | coaD [WP_062746918_1] | -
Dephospho-CoA kinase | ATP + Dephospho-CoA => ADP + CoA + H+ | cytosol | 2.7.1.24 | coaE [WP_062747268_1] | -
L-aspartate oxidase | L-Aspartate + Ubiquinone-8 => H+ + Iminoaspartate + Ubiquinol-8 | cytosol | - | WP_062744935.1 | -
L-aspartate oxidase | L-Aspartate + Fumarate => H+ + Iminoaspartate + Succinate | cytosol | 1.5.99 | WP_062744935.1 | -
L-aspartate oxidase | L-Aspartate + O2 => H+ + Hydrogen peroxide + Iminoaspartate | cytosol | 1.4.3.16 | WP_062744935.1 | -
Biotin synthase (ala-L producing) | L-Cysteine + Dethiobiotin => L-Alanine + Biotin + 2 H+ | cytosol | - | bioB [WP_062746458_1] | -
Biotin synthase | Dethiobiotin + 2 Sulfur <=> Biotin + Hydrogen sulfide | cytosol | 2.8.1.6 | - | -
Biotin synthase | S-Adenosyl-L-methionine + Dethiobiotin + Sulfur => Biotin + 5'-Deoxyadenosine + H+ + L-Methionine | cytosol | 2.8.1.6 | bioB [WP_062746458_1] | -
Cobinamide adenyltransferase | ATP + Cobinamide + H+ <=> Adenosyl cobinamide + Inorganic triphosphate | cytosol | 2.5.1.17 | cobO [WP_062743144_1] | -
Cob(I)alamin adenosyltransferase | ATP + Cob(I)alamin + H+ <=> Adenosylcobalamin + Inorganic triphosphate | cytosol | 2.5.1.17 | cobO [WP_062743144_1] | -
Cobinamide adenyltransferase | ATP + Cobinamide + H2O => Adenosyl cobinamide + Phosphate + Diphosphate | cytosol | - | cobO [WP_062743144_1] | -
Cob(I)alamin adenosyltransferase | ATP + Cob(I)alamin + H2O => Adenosylcobalamin + Phosphate + Diphosphate | cytosol | 2.5.1.17 | cobO [WP_062743144_1] | -
Chorismate pyruvate lyase | Chorismate => 4-Hydroxybenzoate + Pyruvate | cytosol | 4.1.3.40 | ubiC [WP_062748343_1] | -
Cyclic pyranopterin monophosphate synthase | GTP + H2O => Cyclic pyranopterin monophosphate + Diphosphate | cytosol | 4.1.99.18 | moaC [WP_062746471_1] and moaA [WP_062746735_1] | -
Molybdopterin synthase | Cyclic pyranopterin monophosphate + Cu2+ + 2 MoaD Protein with thiocarboxylate => 5 H+ + 2 MoaD Protein with carboxylate + Molybdopterin | cytosol | - | moaD [WP_062746474_1] and moaE [WP_062746476_1] | -
Molybdopterin synthase sulfurylase | ATP + H+ + MoaD Protein with carboxylate => MoaD Protein with bound AMP + Diphosphate | cytosol | - | WP_062746639.1 | -
MoaD sulfuration (nadh, assumed) | IscS with bound sulfur + MoaD Protein with bound AMP + NADH => AMP + IscS sulfur acceptor protein + MoaD Protein with thiocarboxylate + NAD+ | cytosol | - | WP_062744654.1 and moaD [WP_062746474_1] | -
ISC Cysteine desulfuration | L-Cysteine + IscS sulfur acceptor protein => L-Alanine + IscS with bound sulfur | cytosol | - | WP_062744654.1 | -
Molybdopterin adenylyltransferase | ATP + H+ + Molybdopterin => Adenylated molybdopterin + Diphosphate | cytosol | 2.7.7.75 | moaB [WP_062746469_1] or WP_062747435.1 | -
Bis-molybdenum cofactor synthase | Molybdenum cofactor + Adenylated molybdopterin => AMP + Bis-molybdenum cofactor + Cu2+ | cytosol | - | WP_062746641.1 | -
Bis-molybdopterin guanine dinucleotide synthase (single GDP) | Bis-molybdenum cofactor + GTP + H+ => Bis-molybdopterin mono-guanine dinucleotide + Diphosphate | cytosol | - | WP_062747022.1 | -
Bis-molybdopterin guanine dinucleotide synthase | Bis-molybdopterin mono-guanine dinucleotide + GTP + H+ => Bis-molybdopterin guanine dinucleotide + Diphosphate | cytosol | - | WP_062747022.1 | -
Molybdenum cofactor synthase | 2 H+ + Molybdate + Adenylated molybdopterin => AMP + Cu2+ + H2O + Molybdenum cofactor | cytosol | - | WP_062746641.1 | -
3,4-Dihydroxy-2-butanone-4-phosphate synthase | D-Ribulose 5-phosphate => 3,4-dihydroxy-2-butanone 4-phosphate + Formate + H+ | cytosol | 4.1.99.12 | WP_062744351.1 | -
Riboflavin synthase | 4-(1-D-Ribitylamino)-5-aminouracil + 3,4-dihydroxy-2-butanone 4-phosphate => 6,7-Dimethyl-8-(1-D-ribityl)lumazine + 2 H2O + Phosphate | cytosol | 2.5.1.78 | K6L24_RS11940 [WP_062743470_1] | -
Riboflavin synthase | 2 6,7-Dimethyl-8-(1-D-ribityl)lumazine => 4-(1-D-Ribitylamino)-5-aminouracil + Riboflavin | cytosol | 2.5.1.9 | ribH [WP_062747791_1] | -
Flavin reductase | H+ + NADPH + Riboflavin => NADP+ + Reduced riboflavin | cytosol | 1.5.1.41 | WP_062748671.1 or (cysI [WP_062744211_1] and cysJ [WP_062744212_1]) | -
Flavin reductase (NAD) | H+ + NADH + Riboflavin => NAD+ + Reduced riboflavin | cytosol | 1.5.1.41 | WP_062748671.1 | -
Riboflavin kinase | ATP + Riboflavin => ADP + FMN + H+ | cytosol | 2.7.1.26 | ribF [WP_062747445_1] | -
FMN adenylyltransferase | ATP + FMN + H+ => FAD + Diphosphate | cytosol | 2.7.7.2 | ribF [WP_062747445_1] | -
FMN reductase | FMN + H+ + NADH => Reduced FMN + NAD+ | cytosol | 1.5.1.42 | K6L24_RS12670 [WP_062743597_1] or ssuE [WP_062743847_1] or WP_062748671.1 | -
FMN reductase | FMN + H+ + NADPH => Reduced FMN + NADP+ | cytosol | 1.5.1.39 | ssuE [WP_062743847_1] or WP_062748671.1 or (cysI [WP_062744211_1] and cysJ [WP_062744212_1]) | -
2,3-dihydroxybenzoylserine hydrolase | 2,3-dihydroxybenzoylserine + H2O => 2,3-Dihydroxybenzoate + L-Serine | cytosol | - | - | -
2,3-dihydro-2,3-dihydroxybenzoate dehydrogenase | 2,3-Dihydro-2,3-dihydroxybenzoate + NAD+ <=> 2,3-Dihydroxybenzoate + H+ + NADH | cytosol | 1.3.1.28 | WP_062744468.1 or WP_062744861.1 | -
2,3-dihydroxybenzoate adenylate synthase | 2,3-Dihydroxybenzoate + ATP + H+ => (2,3-Dihydroxybenzoyl)adenylate + Diphosphate | cytosol | 2.7.7.58 | WP_062742719.1 or WP_062744466.1 | -
Enterochelin synthase | 3 (2,3-Dihydroxybenzoyl)adenylate + 3 L-seryl-AMP => 6 AMP + Enterochelin + 9 H+ | cytosol | - | WP_062742914.1 | -
Enterochelin synthase | 3 (2,3-Dihydroxybenzoyl)adenylate + 3 L-seryl-AMP => 6 AMP + Enterochelin + 6 H+ | cytosol | - | WP_062742914.1 | -
2,3-dihydroxybenzoate adenylate synthase | 2,3-Dihydroxybenzoate + ATP => (2,3-Dihydroxybenzoyl)adenylate + Diphosphate | cytosol | 2.7.7.58 | WP_062744466.1 | -
(L-seryl)adenylate synthase | ATP + H+ + L-Serine <=> Diphosphate + L-seryl-AMP | cytosol | - | WP_062742749.1 | -
Erythrose 4-phosphate dehydrogenase | D-Erythrose 4-phosphate + H2O + NAD+ <=> 4-Phospho-D-erythronate + 2 H+ + NADH | cytosol | 1.2.1.72 | epd [WP_062744308_1] or gapA [WP_062746136_1] | -
Erythronate 4-phosphate (4per) dehydrogenase | 4-Phospho-D-erythronate + NAD+ <=> H+ + NADH + 2-Oxo-3-hydroxy-4-phosphobutanoate | cytosol | 1.1.1.290 | WP_084344128.1 | -
FAD reductase | FAD + H+ + NADH => FADH2 + NAD+ | cytosol | 1.5.1.45 | WP_062742856.1 or WP_062748671.1 or WP_062748845.1 | -
FAD reductase | FAD + H+ + NADPH => FADH2 + NADP+ | cytosol | 1.5.1.45 | cysI [WP_062744211_1] and cysJ [WP_062744212_1] | -
Fe(III) reduction | FADH2 + 2 Fe3+ => FAD + 2 Fe2+ + 2 H+ | cytosol | - | WP_062748671.1 | -
SUF [2Fe-2S] Synthesis II | ATP + FADH2 + 2 Fe2+ + H2O + SufBCD with bound [2Fe-2S] cluster + 2 SufSE with bound sulfur => ADP + FAD + 7 H+ + Phosphate + SufBCD with two bound [2Fe-2S] clusters + 2 SufSE sulfur acceptor complex | cytosol | - | - | -
SUF [4Fe-4S] Reduction | FADH2 + 2 H+ + SufBCD with two bound [2Fe-2S] clusters => FAD + SufBCD with bound [4Fe-4S] cluster | cytosol | - | sufD [WP_062743476_1] and sufC [WP_062743477_1] and WP_062743478.1 | -
SUF [4Fe-4S] Transfer | 4 H+ + SufBCD with bound [4Fe-4S] cluster => [4Fe-4S] iron-sulfur cluster + SufBCD scaffold complex | cytosol | - | sufD [WP_062743476_1] and sufC [WP_062743477_1] and WP_062743478.1 and sufA [WP_062743479_1] | -
Lipoate synthase | [4Fe-4S] iron-sulfur cluster + 2 S-Adenosyl-L-methionine + H+ + NAD+ + Octanoate (protein bound) => [2Fe-2S] iron-sulfur cluster + 2 5'-Deoxyadenosine + 2 Fe2+ + Lipoate (protein bound) + 2 L-Methionine + NADH | cytosol | - | lipA [WP_062745311_1] | -
Biotin synthase | [2Fe-2S] iron-sulfur cluster + S-Adenosyl-L-methionine + Dethiobiotin => [2Fe-1S] desulfurated iron-sulfur cluster + Biotin + 5'-Deoxyadenosine + H+ + L-Methionine | cytosol | - | bioB [WP_062746458_1] | -
SUF [2Fe-2S] regeneration | [2Fe-1S] desulfurated iron-sulfur cluster + ATP + H2O + SufBCD scaffold complex + SufSE with bound sulfur => ADP + 5 H+ + Phosphate + SufBCD with bound [2Fe-2S] cluster + SufSE sulfur acceptor complex | cytosol | - | WP_062743474.1 and sufS [WP_062743475_1] and sufD [WP_062743476_1] and sufC [WP_062743477_1] and WP_062743478.1 | -
SUF [2Fe-2S] Transfer | 4 H+ + SufBCD with bound [2Fe-2S] cluster => [2Fe-2S] iron-sulfur cluster + SufBCD scaffold complex | cytosol | - | sufD [WP_062743476_1] and sufC [WP_062743477_1] and WP_062743478.1 and sufA [WP_062743479_1] | -
SUF Cysteine desulfuration | L-Cysteine + SufSE sulfur acceptor complex => L-Alanine + SufSE with bound sulfur | cytosol | - | WP_062743474.1 and sufS [WP_062743475_1] | -
GDP diphosphokinase | ATP + GDP => AMP + H+ + Guanosine 3',5'-bis(diphosphate) | cytosol | 2.7.6.5 | relA [WP_062744224_1] or spoT [WP_062746978_1] | -
Guanosine-3',5'-bis(diphosphate) 3'-diphosphatase | H2O + Guanosine 3',5'-bis(diphosphate) => GDP + Diphosphate | cytosol | 3.1.7.2 | spoT [WP_062746978_1] | -
Glutathione hydralase (periplasmic) | Reduced glutathione + H2O => Cys-Gly + L-Glutamate | periplasm | 3.4.19, 3.4.19.13 | WP_062747693.1 | -
GTP cyclohydrolase I | GTP + H2O => 2-Amino-4-hydroxy-6-(erythro-1,2,3-trihydroxypropyl)dihydropteridine triphosphate + Formate + H+ | cytosol | 3.5.4.16 | folE [WP_062742877_1] | -
Dihydroneopterin triphosphate pyrophosphatase | 2-Amino-4-hydroxy-6-(erythro-1,2,3-trihydroxypropyl)dihydropteridine triphosphate + H2O => Dihydroneopterin monophosphate + H+ + Diphosphate | cytosol | 3.6.1.67 | rppH [WP_062744253_1] or nudB [WP_062746294_1] or WP_062747321.1 or WP_062748623.1 | -
Dihydroneopterin monophosphate dephosphorylase | Dihydroneopterin monophosphate + H2O => Dihydroneopterin + Phosphate | cytosol | 3.6.1.- | rppH [WP_062744253_1] or K6L24_RS19365 [WP_062748016_1] or WP_062748623.1 or phoA [WP_062749671_1] | -
Dihydroneopterin aldolase reversible | Dihydroneopterin <=> 6-hydroxymethyl dihydropterin + Glycolaldehyde | cytosol | 4.1.2.25 | folB [WP_062744359_1] | -
6-hydroxymethyl-dihydropterin pyrophosphokinase | 6-hydroxymethyl dihydropterin + ATP => 6-hydroxymethyl-dihydropterin pyrophosphate + AMP + H+ | cytosol | 2.7.6.3 | WP_062747165.1 | -
GTP cyclohydrolase II (25drapp) | GTP + 3 H2O => 2,5-Diamino-6-(ribosylamino)-4-(3H)-pyrimidinone 5'-phosphate + Formate + 2 H+ + Diphosphate | cytosol | 3.5.4.25 | ribA [WP_062743155_1] | -
Diaminohydroxyphosphoribosylaminopryrimidine deaminase (25drapp) | 2,5-Diamino-6-(ribosylamino)-4-(3H)-pyrimidinone 5'-phosphate + H+ + H2O => 5-Amino-6-(5'-phosphoribosylamino)uracil + Ammonium | cytosol | 3.5.4.26 | WP_062747793.1 | -
5-amino-6-(5-phosphoribosylamino)uracil reductase | 5-Amino-6-(5'-phosphoribosylamino)uracil + H+ + NADPH => 5-Amino-6-(5'-phosphoribitylamino)uracil + NADP+ | cytosol | 1.1.1.193 | WP_062747793.1 | -
Pyrimidine phosphatase | 5-Amino-6-(5'-phosphoribitylamino)uracil + H2O => 4-(1-D-Ribitylamino)-5-aminouracil + Phosphate | cytosol | 3.1.3.- | WP_062748373.1 | -
GTP diphosphokinase | ATP + GTP => AMP + Guanosine 3'-diphosphate 5'-triphosphate + H+ | cytosol | 2.7.6.5 | K6L24_RS00380 [WP_062743967_1] or relA [WP_062744224_1] | -
Guanosine 3'-diphosphate 5'-triphosphate 3'-diphosphatase | Guanosine 3'-diphosphate 5'-triphosphate + H2O => GTP + Diphosphate | cytosol | 3.1.7.2 | spoT [WP_062746978_1] | -
Guanosine-5'-triphosphate,3'-diphosphate diphosphatase | Guanosine 3'-diphosphate 5'-triphosphate + H2O => H+ + Phosphate + Guanosine 3',5'-bis(diphosphate) | cytosol | 3.6.1.40 | ppx [WP_062744729_1] or gppA [WP_062749093_1] | -
Hydroxyethylthiazole kinase | 4-Methyl-5-(2-hydroxyethyl)-thiazole + ATP => 4-Methyl-5-(2-phosphoethyl)-thiazole + ADP + H+ | cytosol | 2.7.1.50 | WP_062742856.1 | -
Hydroxymethylpyrimidine kinase (ATP) | 4-Amino-5-hydroxymethyl-2-methylpyrimidine + ATP => 4-Amino-2-methyl-5-phosphomethylpyrimidine + ADP + H+ | cytosol | 2.7.1.49 | WP_062742855.1 or WP_062743447.1 or cysZ [WP_062744907_1] | -
Isochorismate synthase | Chorismate <=> Isochorismate | cytosol | 5.4.4.2 | WP_062742942.1 or WP_062744465.1 | -
Isochorismatase | H2O + Isochorismate => 2,3-Dihydro-2,3-dihydroxybenzoate + Pyruvate | cytosol | 3.3.2.1 | K6L24_RS02305 [WP_062744467_1] | -
Lipoate-ATP adenylate transferase | ATP + Lipoate => Lipoyl-AMP + Diphosphate | cytosol | 2.7.7.63 | WP_062743287.1 | -
Lipoyl-adenylate protein ligase | Lipoyl-AMP => AMP + Lipoate (protein bound) | cytosol | - | WP_062743287.1 | -
Lipoyl(octanoyl) transferase | H+ + Octanoyl-ACP (n-C8:0ACP) => Acyl carrier protein + Octanoate (protein bound) | cytosol | - | lipB [WP_062745313_1] | -
3-methyl-2-oxobutanoate hydroxymethyltransferase | 3-Methyl-2-oxobutanoate + H2O + 5,10-Methylenetetrahydrofolate => 2-Dehydropantoate + 5,6,7,8-Tetrahydrofolate | cytosol | 2.1.2.11 | panB [WP_062747167_1] | -
2-dehydropantoate 2-reductase | 2-Dehydropantoate + H+ + NADPH => NADP+ + (R)-Pantoate | cytosol | 1.1.1.169 | WP_062747772.1 or ilvC [WP_062749103_1] | -
NAD diphosphatase | H2O + NAD+ => AMP + 2 H+ + NMN | cytosol | 3.6.1.9 | WP_062744912.1 or nudC [WP_062749173_1] | -
Nicotinamide-nucleotide adenylyltransferase | ATP + H+ + NMN => NAD+ + Diphosphate | cytosol | 2.7.7.18 | nadD [WP_062745331_1] or nadR [WP_062747365_1] | -
NAD kinase | ATP + NAD+ => ADP + H+ + NADP+ | cytosol | 2.7.1.23 | nadK [WP_062744580_1] | -
NAD nucleosidase | H2O + NAD+ => ADPribose + H+ + Nicotinamide | cytosol | 3.5.1.- | - | -
Nicotinamidase | H2O + Nicotinamide => Nicotinate + Ammonium | cytosol | 3.5.1.19 | K6L24_RS08740 [WP_062742605_1] or WP_062746129.1 | -
Nicotinic acid mononucleotide pyrophosphorylase | ATP + H2O + Nicotinate + 5-Phospho-alpha-D-ribose 1-diphosphate => ADP + Nicotinate D-ribonucleotide + Phosphate + Diphosphate | cytosol | 6.3.4.21 | pncB [WP_062743898_1] | -
NAD synthase (nh3) | ATP + Deamino-NAD+ + Ammonium => AMP + H+ + NAD+ + Diphosphate | cytosol | 6.3.1.5 | nadE [WP_062743516_1] | -
Nmn hydrolysis | H2O + NMN => Phosphate + N Ribosylnicotinamide C11H15N2O5 | extracellular space | 3.1.3.5 | cysI [WP_062744211_1] or queD [WP_062744340_1] | -
Octanoate non-lipoylated apo domain ligase | ATP + H+ + Octanoate (n-C8:0) => AMP + Octanoate (protein bound) + Diphosphate | cytosol | - | WP_062743287.1 | -
Ribosylnicotinamide kinase | ATP + N Ribosylnicotinamide C11H15N2O5 => ADP + H+ + NMN | cytosol | 2.7.1.22 | nadR [WP_062747365_1] or WP_062748201.1 | -

Subsystem: Cofactor and Prosthetic Group Biosynthesis